Organism: Faucicola osloensis. Proteins placed by automatic annotation (unreviewed entries).

Sub-pathway: pyridoxine 5'-phosphate from D-erythrose 4-phosphate
Step 2 of 5: 4-phosphoerythronate dehydrogenase (EC 1.1.1.290). Genes: pdxB (NCTC10465_01747, A0A378QB54)
  4-phospho-D-erythronate + NAD(+) = (R)-3-hydroxy-2-oxo-4-phosphooxybutanoate + NADH + H(+) [RHEA:18829]
Step 3 of 5: phosphoserine transaminase (EC 2.6.1.52). Genes: serC (NCTC10465_00893, A0A378QA90)
  4-(phosphooxy)-L-threonine + 2-oxoglutarate = (R)-3-hydroxy-2-oxo-4-phosphooxybutanoate + L-glutamate [RHEA:16573]
  O-phospho-L-serine + 2-oxoglutarate = 3-phosphooxypyruvate + L-glutamate [RHEA:14329]
Step 5 of 5: pyridoxine 5'-phosphate synthase (EC 2.6.99.2). Genes: pdxJ (NCTC10465_01966, A0A378QBD7)
  3-amino-2-oxopropyl phosphate + 1-deoxy-D-xylulose 5-phosphate = pyridoxine 5'-phosphate + phosphate + 2 H2O + H(+) [RHEA:15265]

Pathway: pyridoxine 5'-phosphate biosynthesis (cofactor biosynthesis) in Faucicola osloensis.
